Organism: Halopseudomonas pachastrellae. Proteins placed by automatic annotation (unreviewed entries).

Sub-pathway: CDP-diacylglycerol from sn-glycerol 3-phosphate
Step 1 of 3: glycerol-3-phosphate 1-O-acyltransferase (EC 2.3.1.15). Genes: plsB (BXT89_10055, A0A1S8DG30)
  sn-glycerol 3-phosphate + an acyl-CoA = a 1-acyl-sn-glycero-3-phosphate + CoA [RHEA:15325]
Step 3 of 3: phosphatidate cytidylyltransferase (EC 2.7.7.41). Genes: BXT89_06100 (A0A1S8DH63), BXT89_03010 (A0A1S8DJ28)
  a 1,2-diacyl-sn-glycero-3-phosphate + CTP + H(+) = a CDP-1,2-diacyl-sn-glycerol + diphosphate [RHEA:16229]

Pathway: CDP-diacylglycerol biosynthesis (phospholipid metabolism) in Halopseudomonas pachastrellae.
